ecModel_batch_curated (Yeast-Species-GEMs, ec_Dekkera_bruxellensis_GEM): RNA degradation
Organism: Brettanomyces bruxellensis
8 reactions and 3 genes.

1. phosphofructokinase (arm) (arm_r_0886)
   ATP + D-fructose 6-phosphate → pmet_r_0886  (cytoplasm)
   Genes: A0A3F2Y005_DEKBR or A0A3F2XXQ1_DEKBR

2. phosphofructokinase (No1) (r_0886No1)
   pmet_r_0886 + 7.7809e-07 prot_A0A3F2Y005 → ADP + D-fructose 1,6-bisphosphate + H+  (cytoplasm)
   Genes: A0A3F2Y005_DEKBR

3. phosphofructokinase (No2) (r_0886No2)
   pmet_r_0886 + 7.7809e-07 prot_A0A3F2XXQ1 → ADP + D-fructose 1,6-bisphosphate + H+  (cytoplasm)
   Genes: A0A3F2XXQ1_DEKBR

4. phosphofructokinase (s7p) (arm) (arm_r_0887)
   ATP + sedoheptulose 7-phosphate → pmet_r_0887  (cytoplasm)
   Genes: A0A3F2Y005_DEKBR or A0A3F2XXQ1_DEKBR

5. phosphofructokinase (s7p) (No1) (r_0887No1)
   7.7809e-07 prot_A0A3F2Y005 + pmet_r_0887 → ADP + H+ + sedoheptulose 1,7-bisphosphate  (cytoplasm)
   Genes: A0A3F2Y005_DEKBR

6. phosphofructokinase (s7p) (No2) (r_0887No2)
   7.7809e-07 prot_A0A3F2XXQ1 + pmet_r_0887 → ADP + H+ + sedoheptulose 1,7-bisphosphate  (cytoplasm)
   Genes: A0A3F2XXQ1_DEKBR

7. enolase (r_0366), EC 4.2.1.11
   2-phospho-D-glyceric acid → H2O + phosphoenolpyruvate  (cytoplasm)
   Genes: A0A3F2XYX3_DEKBR

8. enolase (reversible) (r_0366_REV), EC 4.2.1.11
   H2O + phosphoenolpyruvate → 2-phospho-D-glyceric acid  (cytoplasm)
   Genes: A0A3F2XYX3_DEKBR